Gut microbiome atlas model msp_0572: Drug metabolism - other enzymes
Organism: Lachnospira sp. 2789STDY5834967 / Clostridiales bacterium KLE1615 & 41 12 two minus (metagenomic species pangenome msp_0572)
11 reactions.
The model file names no subsystems; reactions are grouped by the subsystem or pathway that their identifiers have in BiGG, VMH, KEGG or MetaCyc, so a group may be only a fragment of its pathway.

1. 5'-deoxy-5-fluorocytidine aminohydrolase, EC 3.5.4.5
   NH3 + Doxifluridine -> H2O + H+ + 5'-Deoxy-5-fluorocytidine  (cytosol)

2. 5-fluorouridine:phosphate alpha-D-ribosyltransferase, EC 2.4.2.3
   Ribose 1-phosphate + 5-FU <-> Phosphate + H+ + 5-Fluorouridine  (cytosol)

3. ATP:5-fluorouridine 5'-phosphotransferase, EC 2.7.1.48
   ATP + 5-Fluorouridine <-> ADP + 5-Fluorouridine monophosphate  (cytosol)

4. 5-fluorouridine monophosphate:diphosphate, EC 2.4.2.10
   PRPP + 5-FU -> PPi + 5-Fluorouridine monophosphate  (cytosol)

5. ATP:5-fluorodeoxyuridine 5'-phosphotransferase, EC 2.7.1.21
   ATP + Floxuridine -> ADP + 5-Fluorodeoxyuridine monophosphate  (cytosol)

6. 6-thioinosine 5'-monophosphate:diphosphate, EC 2.4.2.8
   PRPP + Mercaptopurine <-> PPi + 6-Thioinosine 5'-monophosphate  (cytosol)

7. 6-thioinosine 5'-monophosphate:NAD+ oxidoreductase, EC 1.1.1.205
   H2O + NAD + 6-Thioinosine 5'-monophosphate <-> NADH + H+ + 6-Thioxanthine 5'-monophosphate  (cytosol)

8. 6-methylthiopurine 5'-monophosphate ribonucleotide:diphosphate, EC 2.4.2.8
   PRPP + 6-Methylmercaptopurine -> PPi + 6-Methylthioinosine-5'-monophosphate  (cytosol)

9. 6-thioguanosine monophosphate:diphosphate, EC 2.4.2.8
   PRPP + Thioguanine <-> PPi + 6-Thioguanosine monophosphate  (cytosol)

10. 6-thioxanthine 5'-monophosphate:L-glutamine amido-ligase, EC 6.3.5.2
   PPi + AMP + L-Glutamate + H+ + 6-Thioguanosine monophosphate -> H2O + ATP + L-Glutamine + 6-Thioxanthine 5'-monophosphate  (cytosol)

11. SN38 glucuronide glucuronosohydrolase, EC 3.2.1.31
   H2O + SN-38G -> Glucuronate + SN-38  (cytosol)